Organism: Marinilabilia salmonicolor. Proteins placed by automatic annotation (unreviewed entries).

Member: thymidylate synthase (EC 2.1.1.45). Genes: thyA (DFO77_101125, A0A2T0XQN5)
  dUMP + (6R)-5,10-methylene-5,6,7,8-tetrahydrofolate = 7,8-dihydrofolate + dTMP [RHEA:12104]

Pathway: dTTP biosynthesis (pyrimidine metabolism) in Marinilabilia salmonicolor.
